Carbohydrate metabolism > starch metabolism > degradation > phosphorylation > phosphoglucan, water dikinase (PWD)
Ananas comosus, MapMan bin assignment (PLAZA 5.0)

Identifier: 3.2.3.1.2
Parent bin: Carbohydrate metabolism > starch metabolism > degradation > phosphorylation

Genes assigned to this bin (1):
- Aco023831
